Inositol phosphate metabolism - Cupriavidus necator N-1
KEGG pathway cnc00562
Organism: Cupriavidus necator N-1 (Prokaryotes > Bacteria > Betaproteobacteria > Cupriavidus)
The steps and any description are KEGG's general ones. This genome's genes are matched to them by orthology.
Class: Metabolism > Carbohydrate metabolism

Reactions:
- 1D-myo-Inositol 3-phosphate => myo-Inositol. 1D-myo-Inositol 3-phosphate + H2O <=> myo-Inositol + Orthophosphate (R01187, EC 3.1.3.25). Catalysed by myo-inositol-1(or 4)-monophosphatase: suhB (CNE_1c12190).
- 1-Phosphatidyl-D-myo-inositol => Inositol 1-phosphate. 1-Phosphatidyl-D-myo-inositol + H2O <=> Inositol 1-phosphate + 1,2-Diacyl-sn-glycerol (R03332, EC 3.1.4.3). Catalysed by phospholipase C: plcN2 (CNE_2c10260), plcN1 (CNE_2c04740), plcN3 (CNE_2c11270).
- Inositol 1-phosphate => myo-Inositol. Inositol 1-phosphate + H2O <=> myo-Inositol + Orthophosphate (R01185, EC 3.1.3.25). Catalysed by myo-inositol-1(or 4)-monophosphatase: suhB.
- 3-Oxopropanoate => Acetyl-CoA. 3-Oxopropanoate + CoA + NAD+ <=> Acetyl-CoA + CO2 + NADH + H+ (R00705, EC 1.2.1.18, 1.2.1.27). Catalysed by malonate-semialdehyde dehydrogenase (acetylating) / methylmalonate-semialdehyde dehydrogenase: mmsA1 (CNE_1c02790), mmsA2 (CNE_1c36150), mmsA (CNE_2c11570), iolA (CNE_BB1p00420).
- 3-Oxopropanoate => Acetyl-CoA. 3-Oxopropanoate + CoA + NADP+ <=> Acetyl-CoA + CO2 + NADPH + H+ (R00706, EC 1.2.1.18). Catalysed by malonate-semialdehyde dehydrogenase (acetylating) / methylmalonate-semialdehyde dehydrogenase: mmsA1, mmsA2, mmsA, iolA.
- Glycerone phosphate => D-Glyceraldehyde 3-phosphate. D-Glyceraldehyde 3-phosphate <=> Glycerone phosphate (R01015, EC 5.3.1.1). Catalysed by triosephosphate isomerase (TIM): tpiA (CNE_1c09900).
- myo-Inositol 4-phosphate => myo-Inositol. myo-Inositol 4-phosphate + H2O <=> myo-Inositol + Orthophosphate (R01186, EC 3.1.3.25). Catalysed by myo-inositol-1(or 4)-monophosphatase: suhB.
